One subsystem of AGORA2 Pseudomonas aeruginosa MPAO1 P2, a genome-scale metabolic model of Pseudomonas aeruginosa MPAO1 P2, version 2.01: 3 reactions and 8 genes.
Reactions are grouped by the subsystem they have in other AGORA2 strains.

1. 2-dehydro-3-deoxy-6-phosphogalactonate aldolase, EC 4.1.2.21
   2-Dehydro-3-deoxy-D-galactonate 6-phosphate <=> Glyceraldehyde 3-phosphate + Pyruvate  (cytoplasm)
   Genes: WP_003099587.1 or O1Q_RS39740

2. UTP-Glucose-1-Phosphate Uridylyltransferase, EC 2.7.7.9
   D-Glucose 1-phosphate + proton + UTP <=> Diphosphate + UDPglucose  (cytoplasm)
   Genes: O1Q_RS35685 or WP_003088639.1

3. UDPglucose 4-Epimerase, EC 5.1.3.2
   UDPglucose <=> UDP-D-galactose(2-)  (cytoplasm)
   Genes: O1Q_RS41145 or WP_049872877.1 or O1Q_RS51565 or O1Q_RS51845

Genes: WP_003099587.1, O1Q_RS39740, O1Q_RS35685, WP_003088639.1, O1Q_RS41145, WP_049872877.1, O1Q_RS51565, O1Q_RS51845

Subsystem: Galactose metabolism